Lysine biosynthesis in Raoultibacter timonensis
Subsystem of 1907662.33 (emmamglass/ProbioticsAndWomensHealth), a genome-scale metabolic model of Raoultibacter timonensis. It holds 12 reactions and 28 genes.
The model file names no subsystems; reactions are grouped by the subsystem or pathway that their identifiers have in BiGG, VMH, KEGG or MetaCyc, so a group may be only a fragment of its pathway.
Gene identifiers with a prefix, such as pws:A7983_01480, appear to be sequence matches in KEGG and can belong to other species.

- N-Succinyl-L-2,6-diaminopimelate + H2O <=> Succinate + LL-2,6-Diaminopimelate in the cytosol. N-Succinyl-LL-2,6-diaminoheptanedioate amidohydrolase (EC 3.5.1.18), encoded by pws:A7983_01480 or eyy:EGYY_01560 or cke:B5M06_13060 or dbr:Deba_0572.
- LL-2,6-Diaminopimelate + 2-Oxoglutarate => tetrahydrodipicolinate + H2O + L-Glutamate + H+ in the cytosol. Ll-Dap Aminotransferase (EC 2.6.1.83), encoded by gpa:GPA_02110.
- L-2-Aminoadipate + 2-Oxoglutarate <=> 2-Oxoadipate + L-Glutamate in the cytosol. 2-Aminoadipic Aminotransferase (EC 2.6.1.39), encoded by fpe:Ferpe_0343 or cad:Curi_c14420 or ctm:Cabther_A1999 or kbs:EPA93_25850 or clb:Clo1100_2190 or pft:JBW_04222 or dml:Dmul_28110 or gpa:GPA_11850 or mas:Mahau_2250 or abac:LuPra_01103 or sti:Sthe_2225.
- 2-Oxoglutarate + N-Succinyl-L-2,6-diaminopimelate <=> L-Glutamate + N-Succinyl-L-2-amino-6-oxopimelate in the cytosol. N-Succinyl-L-2,6-Diaminoheptanedioate:2-Oxoglutarate Amino-Transferase (EC 2.6.1.17), encoded by ele:Elen_2341.
- H2O + Succinyl-CoA + tetrahydrodipicolinate <=> N-Succinyl-L-2-amino-6-oxopimelate + CoA in the cytosol. Succinyl-Coa:2,3,4,5-Tetrahydropyridine-2,6-Dicarboxylate N-Succinyltransferase (EC 2.3.1.117), encoded by slau:SLA_1436.
- NAD + tetrahydrodipicolinate <=> Dihydrodipicolinate + NADH + H+ in the cytosol. (S)-2,3,4,5-tetrahydropyridine-2,6-dicarboxylate:NAD(P)+ oxidoreductase (EC 1.3.1.26), encoded by aeq:AEQU_1069.
- NADP + tetrahydrodipicolinate <=> NADPH + H+ + Dihydrodipicolinate in the cytosol. (S)-2,3,4,5-tetrahydropyridine-2,6-dicarboxylate:NAD(P)+ oxidoreductase (EC 1.3.1.26), encoded by aeq:AEQU_1069.
- LL-2,6-Diaminopimelate <=> meso-2,6-Diaminopimelate in the cytosol. DAPE (EC 5.1.1.7), encoded by aeq:AEQU_1054.
- meso-2,6-Diaminopimelate + UDP-N-acetylmuramoyl-L-alanyl-D-glutamate + ATP => UDP-N-acetylmuramoyl-L-alanyl-D-gamma-glutamyl-meso-2-6-diaminopimelate + ADP + Phosphate + H+ in the cytosol. Udp-N-Acetylmuramoyl-L-Alanyl-D-Glutamate:(L)-Meso-2,6-Diaminoheptanedioate Gamma-Ligase (Adp-Forming) (EC 6.3.2.13), encoded by smur:BWP33_05770 or ele:Elen_2100.
- ATP + Ala-Ala + UDP-N-acetylmuramoyl-L-alanyl-D-gamma-glutamyl-meso-2-6-diaminopimelate <=> ADP + Phosphate + H+ + UDP-N-acetylmuramoyl-L-alanyl-D-glutamyl-6-carboxy-L-lysyl-D-alanyl- D-alanine in the cytosol. UDP-N-acetylmuramoyl-L-alanyl-D-glutamyl-meso-2,6-diaminopimeloyl-D-alanyl-D-alanine synthetase (EC 6.3.2.10, 6.3.2.15), encoded by slac:SKTS_14590 or hmo:HM1_1592 or eyy:EGYY_09550 or dsf:UWK_01734.
- H+ + meso-2,6-Diaminopimelate => CO2 + L-Lysine in the cytosol. DAP-decarboxylase (EC 4.1.1.20), encoded by ele:Elen_0279.
- H2O + NADP + meso-2,6-Diaminopimelate <=> L-2-Amino-6-oxopimelate + NADPH + NH3 + H+ in the cytosol. meso-2,6-diaminoheptanedioate:NADP+ oxidoreductase (deaminating) (EC 1.4.1.16), encoded by ccu:Ccur_13630.

Genes: gpa:GPA_02110, pws:A7983_01480, eyy:EGYY_01560, cke:B5M06_13060, dbr:Deba_0572, fpe:Ferpe_0343, cad:Curi_c14420, ctm:Cabther_A1999, kbs:EPA93_25850, clb:Clo1100_2190, pft:JBW_04222, dml:Dmul_28110, gpa:GPA_11850, mas:Mahau_2250, abac:LuPra_01103, sti:Sthe_2225, smur:BWP33_05770, ele:Elen_2100, slau:SLA_1436, ele:Elen_2341, slac:SKTS_14590, hmo:HM1_1592, eyy:EGYY_09550, dsf:UWK_01734, ele:Elen_0279, aeq:AEQU_1054, ccu:Ccur_13630, aeq:AEQU_1069